Ubiquinone biosynthesis in Shewanella oneidensis MR-1

Genome GCF_000146165.2 (Gammaproteobacteria); 7 of 9 orthologous groups present.

- UbiC, Chorismate lyase (COG3161; EC 4.1.3.40): SO_RS00630 (WP_011070536.1, 189 aa)
- UbiA, 4-hydroxybenzoate polyprenyltransferase (COG0382; EC 2.5.1.39): SO_RS02240 (WP_011070820.1, 286 aa)
- UbiD, 3-polyprenyl-4-hydroxybenzoate decarboxylase catalytic subunit (COG0043; EC 4.1.1.98): SO_RS02420 (WP_011070851.1, 488 aa)
- UbiX, 3-polyprenyl-4-hydroxybenzoate decarboxylase partner subunit (COG0163; EC 2.5.1.129): SO_RS17720 (WP_011073576.1, 219 aa)
- UbiH, 2-polyprenyl-6-methoxyphenol hydroxylase (COG0654; EC 1.14.13.240): SO_RS03665 (WP_011071080.1, 407 aa), SO_RS03670 (WP_011071081.1, 407 aa), SO_RS05465 (WP_011071414.1, 404 aa)
- AarF, Probable protein kinase of UbiI (COG0661): SO_RS19450 (WP_011073884.1, 549 aa)
- UbiG, 2-polyprenyl-6-hydroxyphenol methylase (COG2227; EC 2.1.1.222): SO_RS00715 (WP_011070553.1, 255 aa), SO_RS02655 (WP_011070898.1, 260 aa), SO_RS04560 (WP_011071247.1, 177 aa), SO_RS06545 (WP_011071613.1, 192 aa), SO_RS11065 (WP_011072390.1, 236 aa), SO_RS15240 (WP_011073147.1, 395 aa), SO_RS15250 (WP_011073149.1, 400 aa), SO_RS20710 (WP_011074094.1, 699 aa), SO_RS21140 (WP_011074157.1, 212 aa), SO_RS21975 (WP_011074313.1, 212 aa)
Not found in this genome: COQ7 (COG2941), COQ4 (COG5031)
